One subsystem of EMBL GEMs Herpetosiphon geysericola DSM 7119, a genome-scale metabolic model of Herpetosiphon geysericola DSM 7119: 49 reactions and 1 gene.
The model file names no subsystems; reactions are grouped by the subsystem or pathway that their identifiers have in BiGG, VMH, KEGG or MetaCyc, so a group may be only a fragment of its pathway.

1. Adenine transport via diffusion (extracellular to periplasm)
   Adenine [extracellular space] <=> Adenine [periplasm]

2. AMP transport via diffusion (extracellular to periplasm)
   AMP [extracellular space] <=> AMP [periplasm]

3. GlcNAc-anhMurNAc transport via diffusion (extracellular to periplasm)
   N-Acetyl-D-glucosamine(anhydrous)N-Acetylmuramic acid [extracellular space] <=> N-Acetyl-D-glucosamine(anhydrous)N-Acetylmuramic acid [periplasm]

4. Butanesulfonate transport via diffusion (extracellular to periplasm)
   Butanesulfonate [extracellular space] <=> Butanesulfonate [periplasm]

5. Calcium (Ca+2) transport via diffusion (extracellular to periplasm), EC 3.6.3.8
   Calcium [extracellular space] <=> Calcium [periplasm]

6. Cadmium (Cd+2) transport via diffusion (extracellular to periplasm)
   Cadmium [extracellular space] <=> Cadmium [periplasm]

7. L-Cysteinylglycine transport via diffusion (extracellular to periplasm)
   Cys-Gly [extracellular space] <=> Cys-Gly [periplasm]

8. Cellobiose transport transport via diffusion extracellular to periplasm
   Cellobiose [extracellular space] <=> Cellobiose [periplasm]
   Genes: WP_054534626.1

9. Cellobiose transport via permease
   Cellobiose [periplasm] => Cellobiose [cytosol]

10. CMP transport via diffusion (extracellular to periplasm)
   CMP [extracellular space] <=> CMP [periplasm]

11. CO2 transport via diffusion (extracellular to periplasm)
   CO2 [extracellular space] <=> CO2 [periplasm]

12. Copper (Cu+1) transport via diffusion (extracellular to periplasm)
   Cu+ [extracellular space] <=> Cu+ [periplasm]

13. L-cysteine transport via diffusion (extracellular to periplasm)
   L-Cysteine [extracellular space] <=> L-Cysteine [periplasm]

14. D-Alanine transport via diffusion (extracellular to periplasm)
   D-Alanine [extracellular space] <=> D-Alanine [periplasm]

15. DAMP transport via diffusion (extracellular to periplasm)
   DAMP [extracellular space] <=> DAMP [periplasm]

16. D-arabinose transport via diffusion (extracellular to periplasm)
   D Arabinose [extracellular space] <=> D Arabinose [periplasm]
   Genes: WP_054534626.1

17. Decanoate transport via diffusion (extracellular to periplasm)
   Decanoate (n-C10:0) [extracellular space] <=> Decanoate (n-C10:0) [periplasm]

18. DCMP transport via diffusion (extracellular to periplasm)
   DCMP [extracellular space] <=> DCMP [periplasm]

19. DGMP transport via diffusion (extracellular to periplasm)
   DGMP [extracellular space] <=> DGMP [periplasm]

20. DTMP transport via diffusion (extracellular to periplasm)
   DTMP [extracellular space] <=> DTMP [periplasm]

21. Ethanesulfonate transport via diffusion (extracellular to periplasm)
   Ethanesulfonate [extracellular space] <=> Ethanesulfonate [periplasm]

22. Iron (III) transport via diffusion (extracellular to periplasm)
   Fe3+ [extracellular space] <=> Fe3+ [periplasm]

23. Glycero-3-phosphoethanolamine transport via diffusion (extracellular to periplasm)
   Sn-Glycero-3-phosphoethanolamine [extracellular space] <=> Sn-Glycero-3-phosphoethanolamine [periplasm]

24. Glyceraldehyde transport via diffusion (extracellular to periplasm)
   D-Glyceraldehyde [extracellular space] <=> D-Glyceraldehyde [periplasm]

25. GMP transport via diffusion (extracellular to periplasm)
   GMP [extracellular space] <=> GMP [periplasm]

26. H2O transport via diffusion (extracellular to periplasm)
   H2O [extracellular space] <=> H2O [periplasm]
   Genes: none (spontaneous)

27. IMP transport via diffusion (extracellular to periplasm)
   IMP [extracellular space] <=> IMP [periplasm]

28. Isethionate transport via diffusion (extracellular to periplasm)
   Isethionic acid [extracellular space] <=> Isethionic acid [periplasm]

29. Lactose transport via diffusion (extracellular to periplasm)
   Lactose [extracellular space] <=> Lactose [periplasm]

30. Melibiose transport via diffusion (extracellular to periplasm)
   Melibiose [extracellular space] <=> Melibiose [periplasm]

31. Methanesulfonate transport via diffusion (extracellular to periplasm)
   Methanesulfonate [extracellular space] <=> Methanesulfonate [periplasm]

32. Ammonia transport via diffusion (extracellular to periplasm)
   Ammonium [extracellular space] <=> Ammonium [periplasm]
   Genes: none (spontaneous)

33. Nitrate transport via diffusion (extracellular to periplasm)
   Nitrate [extracellular space] <=> Nitrate [periplasm]

34. Octanoate transport via diffusion (extracellular to periplasm)
   Octanoate (n-C8:0) [extracellular space] <=> Octanoate (n-C8:0) [periplasm]

35. Phosphate transport via diffusion (extracellular to periplasm)
   Phosphate [extracellular space] <=> Phosphate [periplasm]

36. 3-phenylpropionate transport via diffusion (extracellular to periplasm)
   Phenylpropanoate [extracellular space] <=> Phenylpropanoate [periplasm]

37. L-Prolinylglycine transport via diffusion (extracellular to periplasm)
   L-Prolinylglycine [extracellular space] <=> L-Prolinylglycine [periplasm]

38. Putrescine transport via diffusion (extracellular to periplasm)
   Putrescine [extracellular space] <=> Putrescine [periplasm]

39. Raffinose transport transport via diffusion extracellular to periplasm
   Raffinose [extracellular space] <=> Raffinose [periplasm]
   Genes: WP_054534626.1

40. Ribose transport via diffusion (extracellular to periplasm)
   D-Ribose [extracellular space] <=> D-Ribose [periplasm]

41. Spermidine transport via diffusion (extracellular to periplasm)
   Spermidine [extracellular space] <=> Spermidine [periplasm]

42. Sucrose transport transport via diffusion (extracellular to periplasm)
   Sucrose [extracellular space] <=> Sucrose [periplasm]

43. Sulfoaceate transport via diffusion (extracellular to periplasm)
   Sulfoacetate [extracellular space] <=> Sulfoacetate [periplasm]

44. Taurine transport via diffusion (extracellular to periplasm)
   Taurine [extracellular space] <=> Taurine [periplasm]

45. Tetrathionate transport via diffusion extracellular to periplasm
   Tetrathionate [extracellular space] <=> Tetrathionate [periplasm]

46. UMP transport via diffusion (extracellular to periplasm)
   UMP [extracellular space] <=> UMP [periplasm]

47. XMP transport via diffusion (extracellular to periplasm)
   Xanthosine 5'-phosphate [extracellular space] <=> Xanthosine 5'-phosphate [periplasm]

48. D-xylose transport via diffusion (extracellular to periplasm)
   D-Xylose [extracellular space] <=> D-Xylose [periplasm]

49. Zinc (Zn+2) transport via diffusion (extracellular to periplasm)
   Zinc [extracellular space] <=> Zinc [periplasm]

Subsystem: Transport, Outer Membrane Porin